L-valine biosynthesis in Herminiimonas fonticola

Class: Amino-acid biosynthesis. Proteins placed by automatic annotation (unreviewed entries).

Sub-pathway: L-valine from pyruvate
Step 1 of 4: acetolactate synthase (EC 2.2.1.6). Genes: EV677_2164 (A0A4R6G6B0), EV677_2165 (A0A4R6G6K3)
  2 pyruvate + H(+) = (2S)-2-acetolactate + CO2 [RHEA:25249]
Step 2 of 4: ketol-acid reductoisomerase (NADP(+)) (EC 1.1.1.86); ketol-acid reductoisomerase [NAD(P)(+)] (EC 1.1.1.383). Genes: ilvC (EV677_2166, A0A4R6G6I4)
  (2R)-2,3-dihydroxy-3-methylbutanoate + NADP(+) = (2S)-2-acetolactate + NADPH + H(+) [RHEA:22068]
  (2R,3R)-2,3-dihydroxy-3-methylpentanoate + NADP(+) = (S)-2-ethyl-2-hydroxy-3-oxobutanoate + NADPH + H(+) [RHEA:13493]
Step 3 of 4: dihydroxy-acid dehydratase (EC 4.2.1.9). Genes: ilvD (EV677_1627, A0A4V3BV71)
  (2R)-2,3-dihydroxy-3-methylbutanoate = 3-methyl-2-oxobutanoate + H2O [RHEA:24809]
  (2R,3R)-2,3-dihydroxy-3-methylpentanoate = (S)-3-methyl-2-oxopentanoate + H2O [RHEA:27694]
Step 4 of 4: branched-chain-amino-acid transaminase (EC 2.6.1.42). Genes: ilvE (EV677_0959, A0A4R6GJR7)
  L-isoleucine + 2-oxoglutarate = (S)-3-methyl-2-oxopentanoate + L-glutamate [RHEA:24801]
  L-leucine + 2-oxoglutarate = 4-methyl-2-oxopentanoate + L-glutamate [RHEA:18321]
  L-valine + 2-oxoglutarate = 3-methyl-2-oxobutanoate + L-glutamate [RHEA:24813]
